A KEGG organism pathway
Organism: Galdieria sulphuraria (Eukaryotes > Plants > Red algae > Bangiophyceae)
The steps and any description are KEGG's general ones. This genome's genes are matched to them by orthology.

Genes:
- Gasu_17030: molecular chaperone DnaK [K09490; EC 5.6.1.10]
- Gasu_52780: molecular chaperone HtpG [K04079]
- Gasu_41070: metallopeptidase [K23010; EC 3.4.24.-]
- Gasu_54400: translation initiation factor eIF-2 alpha subunit [K03237]
- Gasu_27750: translation initiation factor eIF-2 beta subunit [K03238]
- Gasu_37400: translation initiation factor eIF-2 gamma subunit isoform 1 [K03242]
- Gasu_15580: translation initiation factor eIF-2B alpha subunit [K03239]
- Gasu_12620: translation initiation factor eIF-2B beta subunit [K03754]
- Gasu_62470: translation initiation factor eIF-2B gamma subunit isoform 1 [K03241]
- Gasu_25540: translation initiation factor eIF-2B delta subunit [K03680]
- Gasu_32290: translation initiation factor eIF-2B epsilon subunit isoform 1 [K03240]
- trnM (JL72_t01): tRNA-Met [K14230]
- trnM-CAU (JL72_t011): tRNA-Met [K14230]
- trnfM-CAU (JL72_t018): tRNA-Met [K14230]
- trnM-CAU (JL72_t027): tRNA-Met [K14230]
- trnfM (JL72_t06): tRNA-Met [K14230]
- Gasu_50270: protein phosphatase [K06269; EC 3.1.3.16]
- Gasu_51530: molecular chaperone DnaK [K04043]
- Gasu_12790: chaperonin GroEL [K04077; EC 5.6.1.7]
- Gasu_12870: chaperonin GroEL [K04077; EC 5.6.1.7]
- Gasu_04410: serine/threonine-protein kinase ATR [K07203; EC 2.7.11.1]
- Gasu_00740: regulatory associated protein of mTOR [K07204]
- Gasu_26430: G protein beta subunit-like protein [K08266]
- Gasu_39030: G protein beta subunit-like protein [K08266]
- Gasu_50600: G protein beta subunit-like protein isoform 1 [K08266]
- Gasu_15260: hypothetical protein [K11137]
- Gasu_08580: cation transport protein ChaC [K07232; EC 4.3.2.7]

This pathway is Integrated stress response (ISR) signaling pathway - Galdieria sulphuraria.
KEGG pathway gsl04156
Class: Cellular Processes > Cell growth and death
